Molybdopterin biosynthesis in Erythrobacter longus

Class: Cofactor biosynthesis. Proteins placed by automatic annotation (unreviewed entries).

Member: molybdopterin synthase (EC 2.8.1.12). Genes: EH31_07170 (A0A074M7S6), EH31_10985 (A0A074M8F2)
  2 [molybdopterin-synthase sulfur-carrier protein]-C-terminal-Gly-aminoethanethioate + cyclic pyranopterin phosphate + H2O = molybdopterin + 2 [molybdopterin-synthase sulfur-carrier protein]-C-terminal Gly-Gly + 2 H(+) [RHEA:26333]
Member: molybdopterin molybdotransferase (EC 2.10.1.1). Genes: EH31_10960 (A0A074M8E8), EH31_02220 (A0A074MFD2)
  adenylyl-molybdopterin + molybdate = Mo-molybdopterin + AMP + H(+) [RHEA:35047]
Member: GTP 3',8-cyclase (EC 4.1.99.22). Genes: moaA (EH31_10995, A0A074M4S0), moaA (EH31_07180, A0A074MG28)
  GTP + AH2 + S-adenosyl-L-methionine = (8S)-3',8-cyclo-7,8-dihydroguanosine 5'-triphosphate + 5'-deoxyadenosine + L-methionine + A + H(+) [RHEA:49576]
Member: cyclic pyranopterin monophosphate synthase (EC 4.6.1.17). Genes: moaC (EH31_10965, A0A074MAB0), moaC (EH31_02215, A0A074MDH0)
  (8S)-3',8-cyclo-7,8-dihydroguanosine 5'-triphosphate = cyclic pyranopterin phosphate + diphosphate [RHEA:49580]
Other members. Genes: EH31_10970 (A0A074M4R6), EH31_02660 (A0A074MFM9)
